Glutamate metabolism in Odoribacter splanchnicus ERR2230125
Subsystem of AGORA2 Odoribacter splanchnicus ERR2230125, a genome-scale metabolic model of Odoribacter splanchnicus ERR2230125, version 2.01. It holds 9 reactions and 12 genes.
Reactions are grouped by the subsystem they have in other AGORA2 strains.

reaction | equation | compartment | EC | gene rule | PMID
GLUR: glutamate racemase | D-Glutamate <=> L-glutamate | cytoplasm | 5.1.1.3 | ERR2230125.contigs.RAST.CDS.3285 | -
ABTAr: 4-aminobutyrate transaminase | 4-Aminobutanoate + 2-Oxoglutarate <=> L-glutamate + Succinic semialdehyde | cytoplasm | 2.6.1.19 | - | -
GLNS: Glutamine Synthetase | ATP + L-glutamate + Ammonium => ADP + L-glutamine + H+ + phosphate | cytoplasm | 6.3.1.2 | ERR2230125.contigs.RAST.CDS.1326 or ERR2230125.contigs.RAST.CDS.3085 or ERR2230125.contigs.RAST.CDS.4076 | -
GLUN: glutaminase | L-glutamine + H2O => L-glutamate + Ammonium | cytoplasm | 1.4.1.13, 1.4.7.1, 3.5.1.2, 3.5.1.38, 4.3.3.6, 6.3.4.2, 6.3.5.2, 6.3.5.4, 6.3.5.5 | ERR2230125.contigs.RAST.CDS.2105 or ERR2230125.contigs.RAST.CDS.2139 or ERR2230125.contigs.RAST.CDS.300 | -
GLUDC: Glutamate Decarboxylase | L-glutamate + H+ => 4-Aminobutanoate + CO2 | cytoplasm | 4.1.1.15 | ERR2230125.contigs.RAST.CDS.2265 | -
GLUDy: glutamate dehydrogenase (NADP) | L-glutamate + H2O + NADP+ <=> 2-Oxoglutarate + H+ + NADPH + Ammonium | cytoplasm | 1.4.1.4 | ERR2230125.contigs.RAST.CDS.4098 or ERR2230125.contigs.RAST.CDS.3330 | -
GLUOX: L-Glutamate:NADP+ oxidoreductase (transaminating) | 2 L-glutamate + NADP+ <=> 2-Oxoglutarate + L-glutamine + H+ + NADPH | cytoplasm | 1.4.1.13 | ERR2230125.contigs.RAST.CDS.2285 and unknown gene | -
P5CD: 1-pyrroline-5-carboxylate dehydrogenase | 1-Pyrroline-5-carboxylate + 2 H2O + NAD+ => L-glutamate + H+ + NADH | cytoplasm | 1.5.1.12 | ERR2230125.contigs.RAST.CDS.1421 | -
PUTA3: 1-pyrroline-5-carboxylate dehydrogenase | L-Glutamate 5-semialdehyde + H2O + NAD+ => L-glutamate + 2 H+ + NADH | cytoplasm | 1.5.1.12 | ERR2230125.contigs.RAST.CDS.1421 | -

Genes: ERR2230125.contigs.RAST.CDS.1326, ERR2230125.contigs.RAST.CDS.3085, ERR2230125.contigs.RAST.CDS.4076, ERR2230125.contigs.RAST.CDS.2265, ERR2230125.contigs.RAST.CDS.4098, ERR2230125.contigs.RAST.CDS.3330, ERR2230125.contigs.RAST.CDS.2105, ERR2230125.contigs.RAST.CDS.2139, ERR2230125.contigs.RAST.CDS.300, ERR2230125.contigs.RAST.CDS.2285, ERR2230125.contigs.RAST.CDS.3285, ERR2230125.contigs.RAST.CDS.1421